Gluconeogenesis in Komagataeibacter saccharivorans

Class: Carbohydrate biosynthesis. Proteins placed by automatic annotation (unreviewed entries).

Member: triose-phosphate isomerase (EC 5.3.1.1). Genes: tpiA (CD178_02178, A0A347WDI7)
  D-glyceraldehyde 3-phosphate = dihydroxyacetone phosphate [RHEA:18585]
